A KEGG organism pathway
Organism: Hoylesella saccharolytica JCM 17484 (Prokaryotes > Bacteria > Bacteroidota > Bacteroidales)
Genes are placed on KEGG's reference pathway by orthology. The organism may not use every step.
Only part of this genome's gene assignments is listed here.

[Reactions]
  L-Aspartate => 4-Phospho-L-aspartate. ATP + L-Aspartate <=> ADP + 4-Phospho-L-aspartate (R00480, EC 2.7.2.4). Catalysed by bifunctional aspartokinase / homoserine dehydrogenase 1: thrA (JCM17484A_12760).
  (2S,4S)-4-Hydroxy-2,3,4,5-tetrahydrodipicolinate => 2,3,4,5-Tetrahydrodipicolinate. 2,3,4,5-Tetrahydrodipicolinate + NAD+ + H2O <=> (2S,4S)-4-Hydroxy-2,3,4,5-tetrahydrodipicolinate + NADH + H+ (R04198, EC 1.17.1.8). Catalysed by 4-hydroxy-tetrahydrodipicolinate reductase: dapB (JCM17484A_04510).
  (2S,4S)-4-Hydroxy-2,3,4,5-tetrahydrodipicolinate => 2,3,4,5-Tetrahydrodipicolinate. 2,3,4,5-Tetrahydrodipicolinate + NADP+ + H2O <=> (2S,4S)-4-Hydroxy-2,3,4,5-tetrahydrodipicolinate + NADPH + H+ (R04199, EC 1.17.1.8). Catalysed by 4-hydroxy-tetrahydrodipicolinate reductase: dapB.
  L-Homoserine <=> L-Aspartate 4-semialdehyde. L-Homoserine + NAD+ <=> L-Aspartate 4-semialdehyde + NADH + H+ (R01773, EC 1.1.1.3). Catalysed by bifunctional aspartokinase / homoserine dehydrogenase 1: thrA.
  L-Homoserine <=> L-Aspartate 4-semialdehyde. L-Homoserine + NADP+ <=> L-Aspartate 4-semialdehyde + NADPH + H+ (R01775, EC 1.1.1.3). Catalysed by bifunctional aspartokinase / homoserine dehydrogenase 1: thrA.

Name of this pathway: Lysine biosynthesis - Hoylesella saccharolytica JCM 17484
KEGG pathway hsac00300
Class: Metabolism > Amino acid metabolism
